A KEGG organism pathway
Organism: Paracoccus denitrificans (Prokaryotes > Bacteria > Alphaproteobacteria > Paracoccus)
Projected from a reference pathway through KEGG orthologs, so not all of it need apply to this organism.

Genes:
  Pden_2509: NUDIX hydrolase [K08311; EC 3.6.1.-]
  Pden_2965: RNAse E [K08300; EC 3.1.26.12]
  Pden_4060: enolase [K01689; EC 4.2.1.11]
  Pden_2759: 3' exoribonuclease [K00962; EC 2.7.7.8]
  Pden_1743: DEAD/DEAH box helicase domain protein [K11927; EC 5.6.2.7]
  Pden_2853: RNAse R [K12573; EC 3.1.13.1]
  Pden_4366: DEAD/DEAH box helicase domain protein [K05592; EC 5.6.2.7]
  Pden_2656: ATP-dependent DNA helicase RecQ [K03654; EC 5.6.2.4]
  Pden_0002: transcription termination factor Rho [K03628]
  Pden_2228: beta-lactamase domain protein [K12574; EC 3.1.-.-]
  Pden_2302: chaperone protein DnaK [K04043]
  Pden_3654: chaperonin GroEL [K04077; EC 5.6.1.7]
  Pden_4585: chaperonin GroEL [K04077; EC 5.6.1.7]
  Pden_4124: RNA-binding protein Hfq [K03666]
  Pden_1302: Polyphosphate kinase [K00937; EC 2.7.4.1]
  Pden_1594: Polyphosphate kinase [K00937; EC 2.7.4.1]
  Pden_3709: protein of unknown function DUF344 [K22468; EC 2.7.4.34]
  Pden_1835: protein of unknown function DUF344 [K22468; EC 2.7.4.34]
  Pden_4500: protein of unknown function DUF344 [K22468; EC 2.7.4.34]
  Pden_2575: Polynucleotide adenylyltransferase region [K00970; EC 2.7.7.19]

This pathway is RNA degradation - Paracoccus denitrificans.
KEGG pathway pde03018
Class: Genetic Information Processing > Folding, sorting and degradation
